N-acetylneuraminate degradation in Tessaracoccus aquimaris

Class: Amino-sugar metabolism. Proteins placed by automatic annotation (unreviewed entries).

Sub-pathway: D-fructose 6-phosphate from N-acetylneuraminate
Step 3 of 5: N-acylglucosamine-6-phosphate 2-epimerase (EC 5.1.3.9). Genes: nanE (BW730_17075, A0A1Q2CS58)
  an N-acyl-D-glucosamine 6-phosphate = an N-acyl-D-mannosamine 6-phosphate [RHEA:23932]
Step 5 of 5: glucosamine-6-phosphate deaminase (EC 3.5.99.6). Genes: nagB (BW730_11650, A0A1Q2CPK6)
  alpha-D-glucosamine 6-phosphate + H2O = beta-D-fructose 6-phosphate + NH4(+) [RHEA:12172]
